Glycerophospholipid metabolism - Brevundimonas naejangsanensis
KEGG pathway bne00564
Organism: Brevundimonas naejangsanensis (Prokaryotes > Bacteria > Alphaproteobacteria > Brevundimonas)
Genes are placed on KEGG's reference pathway by orthology. The organism may not use every step.
Class: Metabolism > Lipid metabolism

[Reactions]
  Phosphatidate => CDP-diacylglycerol. CTP + Phosphatidate <=> Diphosphate + CDP-diacylglycerol (R01799, EC 2.7.7.41). Catalysed by phosphatidate cytidylyltransferase: DA69_03925.
  sn-Glycero-3-phosphocholine => sn-Glycerol 3-phosphate + Choline. sn-Glycero-3-phosphocholine + H2O <=> Choline + sn-Glycerol 3-phosphate (R01030, EC 3.1.4.46). Catalysed by glycerophosphoryl diester phosphodiesterase: DA69_08355.
  sn-Glycerol 3-phosphate <=> Glycerone phosphate. sn-Glycerol 3-phosphate + NAD+ <=> Glycerone phosphate + NADH + H+ (R00842, EC 1.1.1.94). Catalysed by glycerol-3-phosphate dehydrogenase (NAD(P)+): DA69_12430.
  1-Acyl-sn-glycerol 3-phosphate => Phosphatidate. Phosphatidate + CoA <=> 1-Acyl-sn-glycerol 3-phosphate + Acyl-CoA (R02241, EC 2.3.1.51). Catalysed by 1-acyl-sn-glycerol-3-phosphate acyltransferase: DA69_05155, DA69_13620.
  sn-Glycerol 3-phosphate <=> Glycerone phosphate. sn-Glycerol 3-phosphate + NADP+ <=> Glycerone phosphate + NADPH + H+ (R00844, EC 1.1.1.94). Catalysed by glycerol-3-phosphate dehydrogenase (NAD(P)+): DA69_12430.
  sn-Glycerol 3-phosphate => 1-Acyl-sn-glycerol 3-phosphate. Acyl phosphate + sn-Glycerol 3-phosphate <=> 1-Acyl-sn-glycerol 3-phosphate + Orthophosphate (R12241, EC 2.3.1.275). Catalysed by acyl phosphate:glycerol-3-phosphate acyltransferase: DA69_05185.
  sn-Glycero-3-phosphoethanolamine => Ethanolamine + sn-Glycerol 3-phosphate. sn-Glycero-3-phosphoethanolamine + H2O <=> Ethanolamine + sn-Glycerol 3-phosphate (R01470, EC 3.1.4.46). Catalysed by glycerophosphoryl diester phosphodiesterase: DA69_08355.
  2-Acyl-sn-glycero-3-phosphoethanolamine => Phosphatidylethanolamine. Acyl-[acyl-carrier protein] + 2-Acyl-sn-glycero-3-phosphoethanolamine <=> Acyl-carrier protein + Phosphatidylethanolamine (R04864, EC 2.3.1.40). Catalysed by acyl-[acyl-carrier-protein]-phospholipid O-acyltransferase / long-chain-fatty-acid--[acyl-carrier-protein] ligase: DA69_05840.
  CDP-diacylglycerol => Phosphatidylglycerophosphate. CDP-diacylglycerol + sn-Glycerol 3-phosphate <=> CMP + Phosphatidylglycerophosphate (R01801, EC 2.7.8.5). Catalysed by CDP-diacylglycerol---glycerol-3-phosphate 3-phosphatidyltransferase: DA69_10095.
  Phosphatidylglycerophosphate => Phosphatidylglycerol. Phosphatidylglycerophosphate + H2O <=> Phosphatidylglycerol + Orthophosphate (R02029, EC 3.1.3.27). Catalysed by phosphatidylglycerophosphatase C: DA69_03680.

[Other genes on the map]
  DA69_13125: alpha/beta hydrolase [K01048; EC 3.1.1.5]
